Purine nucleoside salvage in Epilithonimonas xixisoli

Class: Purine metabolism. Proteins placed by automatic annotation (unreviewed entries).

Other members. Genes: B0I22_1610 (A0A4R8IEE5)
